MapMan bin: Vesicle trafficking > endocytic trafficking > ESCRT-mediated sorting > ESCRT-regulatory factor (ISTL)
Species: Erigeron canadensis
Database: MapMan bin assignment (PLAZA 5.0)
Identifier: 22.4.1.5
Parent bin: Vesicle trafficking > endocytic trafficking > ESCRT-mediated sorting

Genes assigned to this bin (9):
ECA240G2522 ECA236G3507 ECA234G2700 ECA232G4097 ECA238G3451 ECA233G4360 ECA247G1322 ECA233G5452 ECA232G3144
